# Propanoate metabolism - Paenibacillus kribbensis
KEGG pathway pkb00640
Organism: Paenibacillus kribbensis (Prokaryotes > Bacteria > Bacilli > Paenibacillus)
Derived from the reference map by orthology, which does not show that the pathway is active here.
Class: Metabolism > Carbohydrate metabolism

[Reactions]
- 3-Oxopropanoate => Acetyl-CoA. 3-Oxopropanoate + CoA + NAD+ <=> Acetyl-CoA + CO2 + NADH + H+ (R00705, EC 1.2.1.18, 1.2.1.27). Catalysed by malonate-semialdehyde dehydrogenase (acetylating) / methylmalonate-semialdehyde dehydrogenase: B4V02_03405.
- 3-Oxopropanoate => Acetyl-CoA. 3-Oxopropanoate + CoA + NADP+ <=> Acetyl-CoA + CO2 + NADPH + H+ (R00706, EC 1.2.1.18). Catalysed by malonate-semialdehyde dehydrogenase (acetylating) / methylmalonate-semialdehyde dehydrogenase: B4V02_03405.
- Propanoyl-CoA <=> Propionyladenylate. Propionyladenylate + CoA <=> AMP + Propanoyl-CoA (R00926, EC 6.2.1.1). Catalysed by acetyl-CoA synthetase: B4V02_09480, B4V02_13245.
- Propionyladenylate <=> Propanoate. ATP + Propanoate <=> Diphosphate + Propionyladenylate (R01354, EC 6.2.1.1). Catalysed by acetyl-CoA synthetase: B4V02_09480, B4V02_13245.
- Propanoyl-CoA => 2-Oxobutanoate. 2 Oxidized ferredoxin + 2-Oxobutanoate + CoA <=> 2 Reduced ferredoxin + Propanoyl-CoA + CO2 + 2 H+ (R01199, EC 1.2.7.1). Catalysed by pyruvate ferredoxin oxidoreductase alpha subunit: B4V02_10260; pyruvate ferredoxin oxidoreductase gamma subunit: B4V02_10255.
- Propanoyl phosphate <=> Propanoyl-CoA. Propanoyl-CoA + Orthophosphate <=> Propanoyl phosphate + CoA (R00921, EC 2.3.1.8). Catalysed by putative phosphotransacetylase: B4V02_14945.
- 2-Oxobutanoate <=> Propanoyl-CoA. 2-Oxobutanoate + CoA <=> Propanoyl-CoA + Formate (R06987, EC 2.3.1.54). Catalysed by formate C-acetyltransferase: B4V02_09890.
- Thiamin diphosphate + 2-Oxobutanoate => 2-(alpha-Hydroxypropyl)thiamine diphosphate. 2-Oxobutanoate + Thiamin diphosphate <=> 2-(alpha-Hydroxypropyl)thiamine diphosphate + CO2 (R10996, EC 1.2.4.4). Catalysed by 2-oxoisovalerate dehydrogenase E1 component subunit alpha: B4V02_10140; 2-oxoisovalerate dehydrogenase E1 component subunit beta: B4V02_10145.
- 2-(alpha-Hydroxypropyl)thiamine diphosphate + Enzyme N6-(lipoyl)lysine <=> Enzyme N6-(S-propyldihydrolipoyl)lysine + Thiamin diphosphate (R10997, EC 1.2.4.4). Catalysed by 2-oxoisovalerate dehydrogenase E1 component subunit alpha: B4V02_10140; 2-oxoisovalerate dehydrogenase E1 component subunit beta: B4V02_10145.
- Enzyme N6-(S-propyldihydrolipoyl)lysine => Enzyme N6-(dihydrolipoyl)lysine + Propanoyl-CoA. Propanoyl-CoA + Enzyme N6-(dihydrolipoyl)lysine <=> CoA + Enzyme N6-(S-propyldihydrolipoyl)lysine (R10998, EC 2.3.1.168). Catalysed by 2-oxoisovalerate dehydrogenase E2 component (dihydrolipoyl transacylase): B4V02_10150.
- Enzyme N6-(dihydrolipoyl)lysine => Enzyme N6-(lipoyl)lysine. Enzyme N6-(dihydrolipoyl)lysine + NAD+ <=> Enzyme N6-(lipoyl)lysine + NADH + H+ (R07618, EC 1.8.1.4). Catalysed by dihydrolipoyl dehydrogenase: B4V02_10135, B4V02_16840, B4V02_11520.
- Propanoate <=> Propanoyl phosphate. ATP + Propanoate <=> ADP + Propanoyl phosphate (R01353, EC 2.7.2.1). Catalysed by acetate kinase: B4V02_10730.
- Propenoyl-CoA => Propanoyl-CoA. Propanoyl-CoA + NADP+ <=> Propenoyl-CoA + NADPH + H+ (R00919, EC 1.3.1.-). Catalysed by acrylyl-CoA reductase (NADPH): B4V02_01145.
- Acetyl-CoA => Malonyl-CoA. ATP + Acetyl-CoA + HCO3- <=> ADP + Orthophosphate + Malonyl-CoA (R00742, EC 6.4.1.2). Catalysed by acetyl-CoA carboxylase, biotin carboxylase subunit: B4V02_10020; acetyl-CoA carboxylase carboxyl transferase subunit alpha: B4V02_17080; acetyl-CoA carboxylase carboxyl transferase subunit beta: B4V02_17085; acetyl-CoA carboxylase biotin carboxyl carrier protein: B4V02_10015.
- (S)-Methylmalonate semialdehyde => Propanoyl-CoA. (S)-Methylmalonate semialdehyde + CoA + NAD+ <=> Propanoyl-CoA + CO2 + NADH + H+ (R00935, EC 1.2.1.27). Catalysed by malonate-semialdehyde dehydrogenase (acetylating) / methylmalonate-semialdehyde dehydrogenase: B4V02_03405.
- Succinate <=> Succinyl-CoA. ATP + Succinate + CoA <=> ADP + Orthophosphate + Succinyl-CoA (R00405, EC 6.2.1.5). Catalysed by succinyl-CoA synthetase alpha subunit: B4V02_15405; succinyl-CoA synthetase beta subunit: B4V02_15410.
- 2-Hydroxybutanoic acid <=> 2-Oxobutanoate. 2-Hydroxybutanoic acid + NAD+ <=> 2-Oxobutanoate + NADH + H+ (R01000, EC 1.1.1.27). Catalysed by L-lactate dehydrogenase: B4V02_22795, B4V02_11805.
- Glycerone phosphate => Methylglyoxal. Glycerone phosphate <=> Methylglyoxal + Orthophosphate (R01016, EC 4.2.3.3). Catalysed by methylglyoxal synthase: B4V02_10645.
- Hydroxyacetone => Propane-1,2-diol. Propane-1,2-diol + NAD+ <=> Hydroxyacetone + NADH + H+ (R10717, EC 1.1.1.6). Catalysed by glycerol dehydrogenase: B4V02_08995, B4V02_11855.
- (S)-Lactaldehyde <=> Methylglyoxal. (S)-Lactaldehyde + NADP+ <=> Methylglyoxal + NADPH + H+ (R02260, EC 1.1.1.283). Catalysed by methylglyoxal/glyoxal reductase: B4V02_23610, B4V02_21140.
- (S)-Lactaldehyde <=> Methylglyoxal. (S)-Lactaldehyde + NAD+ <=> Methylglyoxal + NADH + H+ (R10715, EC 1.1.1.6). Catalysed by glycerol dehydrogenase: B4V02_08995, B4V02_11855.
